MapMan bin: External stimuli response > temperature > heat response
Species: Petunia axillaris
Database: MapMan bin assignment (PLAZA 5.0)
Identifier: 26.4.2
Parent bin: External stimuli response > temperature
Child terms with annotated genes: External stimuli response > temperature > heat response > transcriptional regulator (HsfA1) (4); External stimuli response > temperature > heat response > monogalactosyldiacylglycerol lipase (HIL1) (1); External stimuli response > temperature > heat response > cytosolic chaperone (Hsp101) (3); External stimuli response > temperature > heat response > organellar chaperone (Clp-p/Clp-m) (2)

External stimuli response > temperature > heat response > transcriptional regulator (HsfA1) (4):
Peaxi162Scf00045g00131, Peaxi162Scf00516g00645, Peaxi162Scf00170g01112, Peaxi162Scf00815g00357

External stimuli response > temperature > heat response > monogalactosyldiacylglycerol lipase (HIL1) (1):
Peaxi162Scf00125g01025

External stimuli response > temperature > heat response > cytosolic chaperone (Hsp101) (3):
Peaxi162Scf00013g00629, Peaxi162Scf00201g00232, Peaxi162Scf00201g00240

External stimuli response > temperature > heat response > organellar chaperone (Clp-p/Clp-m) (2):
Peaxi162Scf00076g00528 Peaxi162Scf00166g00647
